Target: Gmps
Organism: Mus musculus (translated from human by orthology)
Identifier: Q3THK7
Protein name: GMP synthase [glutamine-hydrolyzing]

Regulation collected from pathway and interaction resources:
- Trim21 inhibits Gmps [SIGNOR; PMID 24462112]
- Signalling regulators without a cited paper, each acts on Gmps: Cdk1, Cdk2 [HPRD, PhosphoSite, iPTMnet]
- Apbb1 represses transcription of Gmps [TRRUST; PMID 21453247]
- Kat5 (Histone acetyltransferase KAT5) represses transcription of Gmps [TRRUST; PMID 21453247]
- Tp53 (Cellular tumor antigen p53) represses transcription of Gmps [SIGNOR; PMID 27939741]
- Phosphorylation at Ser313 by Cdk2 [PhosphoSite]
- Phosphorylation at Thr318 by Cdk1 [HPRD, PhosphoSite]; Cdk2 [HPRD, PhosphoSite]